A KEGG organism pathway
Organism: Pseudomonas viciae (Prokaryotes > Bacteria > other Gammaproteobacteria > Pseudomonas)
Genes are placed on KEGG's reference pathway by orthology. The organism may not use every step.

[Genes]
  nth (EPZ47_23190): endonuclease III [K10773; EC 3.2.2.-, 4.2.99.18]
  EPZ47_07230: uracil-DNA glycosylase [K03648; EC 3.2.2.27]
  EPZ47_01565: adenine DNA glycosylase [K03575; EC 3.2.2.31]
  EPZ47_26135: DNA-3-methyladenine glycosylase [K03652; EC 3.2.2.21]
  EPZ47_28195: bifunctional DNA-formamidopyrimidine glycosylase/DNA-(apurinic or apyrimidinic site) lyase [K10563; EC 3.2.2.23, 4.2.99.18]
  EPZ47_12520: DNA-3-methyladenine glycosylase 2 family protein [K01247; EC 3.2.2.21]
  EPZ47_00060: DNA-3-methyladenine glycosylase I [K01246; EC 3.2.2.20]
  xth (EPZ47_09760): exodeoxyribonuclease III [K01142; EC 3.1.11.2]
  EPZ47_19070: exodeoxyribonuclease III [K01142; EC 3.1.11.2]
  xth (EPZ47_28995): exodeoxyribonuclease III [K01142; EC 3.1.11.2]
  polA (EPZ47_00175): DNA polymerase I [K02335; EC 2.7.7.7]
  recJ (EPZ47_05465): single-stranded-DNA-specific exonuclease RecJ [K07462; EC 3.1.-.-]
  ligA (EPZ47_09265): NAD-dependent DNA ligase LigA [K01972; EC 6.5.1.2]
  ligB (EPZ47_27795): NAD-dependent DNA ligase LigB [K01972; EC 6.5.1.2]

This pathway is Base excision repair - Pseudomonas viciae.
KEGG pathway pvk03410
Class: Genetic Information Processing > Replication and repair
